Organism: Mus musculus (translated from human by orthology)
Evidence: text mining, prediction, high-throughput screens or automatic expansion of pathway diagrams; not curated as such by hand

Text-mined or predicted regulation:
E2f4 (Transcription factor E2F4) regulates transcription of [this gene product] [HTRIdb, PAZAR, DoRothEA confidence D; PMID 17531812]
Transcription factors without a cited paper, each regulates transcription of [this gene product]: Ebf1, Usf1 [ENCODE-proximal]; Ets1, Stat1, Tfap2c [PAZAR, DoRothEA confidence D]; Tgif2 [ReMap, DoRothEA confidence D]

Target: Hcfc2
Identifier: Q9D968
Protein name: Host cell factor 2